Organism: Quercus lobata
Source: MapMan bin assignment (PLAZA 5.0)

Beta-ring (4):
LOC115971862, QL09p012910, QL12p032032, QL93p0222_0008

Beta-ring (1):
CYP97A3

Epsilon-ring (1):
QL07p041486

Subgroup 4 (1):
CYP97B3

MapMan bin: Secondary metabolism > terpenoids > carotenoid biosynthesis > xanthophylls > carotenoid hydroxylase activities
Identifier: 9.1.6.2.1
Parent bin: Secondary metabolism > terpenoids > carotenoid biosynthesis > xanthophylls
Child terms with annotated genes: Secondary metabolism > terpenoids > carotenoid biosynthesis > xanthophylls > carotenoid hydroxylase activities > carotenoid beta-ring hydroxylase (BCH) (4); Secondary metabolism > terpenoids > carotenoid biosynthesis > xanthophylls > carotenoid hydroxylase activities > carotenoid beta-ring hydroxylase (LUT5) (1); Secondary metabolism > terpenoids > carotenoid biosynthesis > xanthophylls > carotenoid hydroxylase activities > carotenoid epsilon-ring hydroxylase (LUT1) (1); Secondary metabolism > terpenoids > carotenoid biosynthesis > xanthophylls > carotenoid hydroxylase activities > carotenoid hydroxylase (1)
